Generation of superoxide radicals

Organism: Arabidopsis halleri
Source: Plant Reactome R-AHA-9607185

Inferred computationally, by protein orthology, from the curated rice pathway; names of forms and residue numbers follow that pathway's proteins.

Part of: Reactive oxygen species (ROS) homeostasis

Steps (the source gives no order):

Step 1: RBOH generate superoxide from oxygen in plastid
Reaction: NADPH [plastid stroma] + 2 O2 [plastid] -> H+ [plastid stroma] + NADP+ [plastid stroma] + 2 O2.- [chloroplast]
Catalyst: RBOH / NADPH oxidase [chloroplast thylakoid membrane], superoxide-generating NAD(P)H oxidase activity (EC 1.6.3)
Where:
  O2.- = superoxide
  RBOH / NADPH oxidase = any of RBOHE, RBOHF
Leads on, in another pathway, to: Superoxide dismutase plastid (in Removal of superoxide radicals)

Step 2: RBOHs generate superoxide from oxygen during respiration in the mitochondria
Reaction: NADPH + 2 O2 -> H+ + NADP+ + 2 O2.-
Location: mitochondrial matrix
Catalyst: RBOH / NADPH oxidases [mitochondrion], superoxide-generating NAD(P)H oxidase activity (EC 1.6.3)
Where:
  RBOH / NADPH oxidases = any of g22990, g13925
Leads on, in another pathway, to: Superoxide dismutase mt (in Removal of superoxide radicals)

Step 3: RBOHs generate superoxide from oxygen in plasma membrane
Reaction: O2 + NADPH -> NADP+ + H+ + O2.-
Location: cytosol
Catalyst: g18191 [plasma membrane], superoxide-generating NAD(P)H oxidase activity (EC 1.6.3)
Leads on, in another pathway, to: Superoxide dismutase cytosol (in Removal of superoxide radicals)

Step 4: Phosphorylation of RBOHH
Reaction: ATP [cytosol] + g18191 [plasma membrane] -> ADP [cytosol] + phospho-g18191 [plasma membrane]
Catalyst: CPK 5/13 [cytosol], obsolete calcium-dependent protein kinase activity
Where:
  phospho-g18191: with phosphorylated residue
  CPK 5/13 = any of CPK13, CPK5

Step 5: peroxidase (ROS generating) activity in extracellular matrix
Reaction: 2 H2O + 2 phenoxyl radical of a phenolic donor -> H2O2 + 2 phenolic donor
Location: extracellular region
Where:
  phenoxyl radical of a phenolic donor = phenolic radical donor
Leads on, in another pathway, to: peroxidase (oxidase) activity in extracellular matrix (in Removal of superoxide radicals)

Step 6: Expression of peroxidases
Outputs: Homologues of OsPRX95
Location: extracellular region
Activators (+): EGT2TF complex [nucleoplasm]
Where:
  Homologues of OsPRX95 = any of OsPRX95 (g00255), OsPRX95 (g00256), OsPRX95 (g02596)
  EGT2TF complex = complex of 8 g11790

Genes (7): g00255, g00256, g02596, g11790, g13925, g18191, g22990
Oryza sativa Japonica Group genes: CPK13, CPK5, RBOHE, RBOHF